Organism: Streptomyces qaidamensis. Proteins placed by automatic annotation (unreviewed entries).

Member: molybdopterin molybdotransferase (EC 2.10.1.1). Genes: A4E84_16745 (A0A143C0V0), A4E84_20710 (A0A143C2S9)
  adenylyl-molybdopterin + molybdate = Mo-molybdopterin + AMP + H(+) [RHEA:35047]
Member: GTP 3',8-cyclase (EC 4.1.99.22). Genes: moaA (A4E84_05430, A0A143BV08), moaA (A4E84_09190, A0A143BXV0)
  GTP + AH2 + S-adenosyl-L-methionine = (8S)-3',8-cyclo-7,8-dihydroguanosine 5'-triphosphate + 5'-deoxyadenosine + L-methionine + A + H(+) [RHEA:49576]
Member: cyclic pyranopterin monophosphate synthase (EC 4.6.1.17). Genes: moaC (A4E84_16740, A0A143C0S7)
  (8S)-3',8-cyclo-7,8-dihydroguanosine 5'-triphosphate = cyclic pyranopterin phosphate + diphosphate [RHEA:49580]
Other members. Genes: A4E84_16735 (A0A143C0X4)

Pathway: molybdopterin biosynthesis (cofactor biosynthesis) in Streptomyces qaidamensis.
